A KEGG organism pathway
Organism: Candidatus Methanospirare jalkutatii (Prokaryotes > Archaea > Methanobacteriota > Methanospirare)
Genes are placed on KEGG's reference pathway by orthology. The organism may not use every step.
Only part of this genome's gene assignments is listed here.

[Genes]
  N2V74_07355: DHHA1 domain-containing protein [K07462; EC 3.1.-.-]

Name of this pathway: Base excision repair - Candidatus Methanospirare jalkutatii
KEGG pathway mjk03410
Class: Genetic Information Processing > Replication and repair
